Inositol phosphate metabolism - Zobellia galactanivorans
KEGG pathway zga00562
Organism: Zobellia galactanivorans (Prokaryotes > Bacteria > Bacteroidota > Zobellia)
The steps and any description are KEGG's general ones. This genome's genes are matched to them by orthology.
Class: Metabolism > Carbohydrate metabolism

[Reactions]
myo-Inositol <=> 2,4,6/3,5-Pentahydroxycyclohexanone. myo-Inositol + NAD+ <=> 2,4,6/3,5-Pentahydroxycyclohexanone + NADH + H+ (R01183, EC 1.1.1.18). Catalysed by myo-inositol 2-dehydrogenase / D-chiro-inositol 1-dehydrogenase: siaHI (ZOBELLIA_156).
2,4,6/3,5-Pentahydroxycyclohexanone <=> 3D-3,5/4-Trihydroxycyclohexane-1,2-dione. 2,4,6/3,5-Pentahydroxycyclohexanone <=> 3D-3,5/4-Trihydroxycyclohexane-1,2-dione + H2O (R02782, EC 4.2.1.44). Catalysed by inosose dehydratase: ZOBELLIA_3170.
Glycerone phosphate => D-Glyceraldehyde 3-phosphate. D-Glyceraldehyde 3-phosphate <=> Glycerone phosphate (R01015, EC 5.3.1.1). Catalysed by triosephosphate isomerase (TIM): tpiA (ZOBELLIA_2780).
myo-Inositol => D-Glucuronate. myo-Inositol + Oxygen <=> D-Glucuronate + H2O (R01184, EC 1.13.99.1). Catalysed by inositol oxygenase: mioX (ZOBELLIA_611).
Phytic acid => D-myo-Inositol 1,2,4,5,6-pentakisphosphate. Phytic acid + H2O <=> D-myo-Inositol 1,2,4,5,6-pentakisphosphate + Orthophosphate (R03371, EC 3.1.3.8). Catalysed by 3-phytase: phyC (ZOBELLIA_1354).
1D-chiro-Inositol <=> 1-Keto-D-chiro-inositol. 1D-chiro-Inositol + NAD+ <=> 1-Keto-D-chiro-inositol + NADH + H+ (R09951, EC 1.1.1.369). Catalysed by myo-inositol 2-dehydrogenase / D-chiro-inositol 1-dehydrogenase: siaHI.
